Energy Metabolism in Cohnella panacarvi Gsoil 349
Subsystem of EMBL GEMs Cohnella panacarvi Gsoil 349, a genome-scale metabolic model of Cohnella panacarvi Gsoil 349. It holds 4 reactions and 3 genes.
The model file names no subsystems; reactions are grouped by the subsystem or pathway that their identifiers have in BiGG, VMH, KEGG or MetaCyc, so a group may be only a fragment of its pathway.

reaction | equation | compartment | EC | gene rule | PMID
Menaquinone:FAD oxidoreductase | Flavin adenine dinucleotide reduced + Menaquinone 8 -> Flavin adenine dinucleotide oxidized + Menaquinol 8 | cytosol | - | WP_027086003.1 and WP_027086004.1 and WP_027086026.1 | -
Quinon:iron(III) oxidoreductase | 2 Fe3+ [extracellular space] + Ubiquinol [cytosol] -> 2 Fe2+ [extracellular space] + 2 H+ [extracellular space] + Ubiquinone [cytosol] | several | - | - | -
Flavodoxin : nadp reductase | 2 Flavodoxin reduced + H+ + Nicotinamide adenine dinucleotide - reduced + 2 Nicotinamide adenine dinucleotide phosphate <-> 2 Flavodoxin semi oxidized + Nicotinamide adenine dinucleotide + 2 Nicotinamide adenine dinucleotide phosphate - reduced | cytosol | - | - | -
NAD:FAD oxidoreductase | Flavin adenine dinucleotide reduced + 2 Nicotinamide adenine dinucleotide + Ferredoxin (reduced form 4:2) <-> Flavin adenine dinucleotide oxidized + 2 Nicotinamide adenine dinucleotide - reduced + Ferredoxin (oxidized form 4:2) | cytosol | - | WP_027086003.1 and WP_027086004.1 | -